Coenzyme A biosynthesis in Reichenbachiella agariperforans

Class: Cofactor biosynthesis. Proteins placed by automatic annotation (unreviewed entries).

Sub-pathway: CoA from (R)-pantothenate
Step 1 of 5: pantothenate kinase (EC 2.7.1.33). Genes: coaX (SAMN04488028_106105, A0A1M6TMR7)
  (R)-pantothenate + ATP = (R)-4'-phosphopantothenate + ADP + H(+) [RHEA:16373]
Step 3 of 5: phosphopantothenoylcysteine decarboxylase (EC 4.1.1.36); phosphopantothenate--cysteine ligase (CTP) (EC 6.3.2.5). Genes: coaBC (SAMN04488028_1011230, A0A1M6M563)
  N-[(R)-4-phosphopantothenoyl]-L-cysteine + H(+) = (R)-4'-phosphopantetheine + CO2 [RHEA:16793]
  (R)-4'-phosphopantothenate + L-cysteine + CTP = N-[(R)-4-phosphopantothenoyl]-L-cysteine + CMP + diphosphate + H(+) [RHEA:19397]
Step 4 of 5: pantetheine-phosphate adenylyltransferase (EC 2.7.7.3). Genes: coaD (SAMN04488028_105112, A0A1M6SQJ2)
  (R)-4'-phosphopantetheine + ATP + H(+) = 3'-dephospho-CoA + diphosphate [RHEA:19801]
Step 5 of 5: dephospho-CoA kinase (EC 2.7.1.24). Genes: coaE (SAMN04488028_11124, A0A1M6WAW2)
  3'-dephospho-CoA + ATP = ADP + CoA + H(+) [RHEA:18245]
